Organism: Sharpea porci. Proteins placed by automatic annotation (unreviewed entries).

Sub-pathway: AMP from ADP
Step 1 of 1: adenylate kinase (EC 2.7.4.3). Genes: adk (FYJ79_05645, A0A844FSU8)
  AMP + ATP = 2 ADP [RHEA:12973]

Sub-pathway: AMP from adenine
Step 1 of 1: adenine phosphoribosyltransferase (EC 2.4.2.7). Genes: apt (FYJ79_06645, A0A844FTA2)
  AMP + diphosphate = 5-phospho-alpha-D-ribose 1-diphosphate + adenine [RHEA:16609]

Pathway: AMP biosynthesis via salvage pathway (purine metabolism) in Sharpea porci.
